EMBL GEMs Echinicola pacifica DSM 19836: Vitamins and Cofactor Biosynthesis
Organism: Echinicola pacifica DSM 19836
6 reactions and 4 genes.
The model file names no subsystems; reactions are grouped by the subsystem or pathway that their identifiers have in BiGG, VMH, KEGG or MetaCyc, so a group may be only a fragment of its pathway.

1. Acyl Carrier Protein Synthase, EC 3.6.1.-
   CoA + H2O => 2 H+ + Pantetheine 4'-phosphate + Adenosine 3',5'-bisphosphate  (cytosol)
   Genes: WP_018474158.1

2. Oxygen Independent coproporphyrinogen-III oxidase
   2 S-Adenosyl-L-methionine + Coproporphyrinogen III + 2 NADPH + 2 Ferredoxin (oxidized form 4:2) => 2 CO2 + 2 5'-Deoxyadenosine + 2 H+ + 2 L-Methionine + 2 NADP+ + Protoporphyrinogen IX + 2 Ferredoxin (reduced form 4:2)  (cytosol)
   Genes: WP_026235509.1

3. Hydroxymethylpyrimidine kinase (CTP)
   4-Amino-5-hydroxymethyl-2-methylpyrimidine + CTP => 4-Amino-2-methyl-5-phosphomethylpyrimidine + CDP + H+  (cytosol)
   Genes: WP_018475653.1

4. Hydroxymethylpyrimidine kinase (UTP)
   4-Amino-5-hydroxymethyl-2-methylpyrimidine + UTP => 4-Amino-2-methyl-5-phosphomethylpyrimidine + H+ + UDP  (cytosol)
   Genes: WP_018475653.1

5. Hydroxymethylpyrimidine kinase (GTP)
   4-Amino-5-hydroxymethyl-2-methylpyrimidine + GTP => 4-Amino-2-methyl-5-phosphomethylpyrimidine + GDP + H+  (cytosol)
   Genes: WP_018475653.1

6. Phosphopantothenate-cysteine ligase, EC 6.3.2.5
   D-4'-Phosphopantothenate + CTP + L-Cysteine => N-((R)-4-Phosphopantothenoyl)-L-cysteine + CDP + H+ + Phosphate  (cytosol)
   Genes: WP_018472909.1

Genes: WP_018474158.1, WP_026235509.1, WP_018475653.1, WP_018472909.1